# Vancomycin resistance - Phenylobacterium parvum
KEGG pathway phb01502
Organism: Phenylobacterium parvum (Prokaryotes > Bacteria > Alphaproteobacteria > Phenylobacterium)
The steps and any description are KEGG's general ones. This genome's genes are matched to them by orthology.
Only part of this genome's gene assignments is listed here.
Class: Human Diseases > Drug resistance: antimicrobial

Genes:
  alr (HYN04_05960): alanine racemase [K01775; EC 5.1.1.1]
  HYN04_04085: UDP-N-acetylmuramoylalanyl-D-glutamyl-2,6-diaminopimelate--D-alanyl-D-alanine ligase [K01929; EC 6.3.2.10]
  murG (HYN04_04105): UDP-N-acetylglucosamine--N-acetylmuramyl-(pentapeptide) pyrophosphoryl-undecaprenol N-acetylglucosamine transferase [K02563; EC 2.4.1.227]
